Glyoxylate and dicarboxylate metabolism in unclassified Ruminococcaceae (metagenomic species pangenome msp_1163)
Subsystem of Gut microbiome atlas model msp_1163, a genome-scale metabolic model of unclassified Ruminococcaceae (metagenomic species pangenome msp_1163). It holds 5 reactions.
The model file names no subsystems; reactions are grouped by the subsystem or pathway that their identifiers have in BiGG, VMH, KEGG or MetaCyc, so a group may be only a fragment of its pathway.

1. glycine synthase, EC 2.1.2.10
   NAD + Glycine + Tetrahydrofolate ⇌ NADH + CO2 + NH3 + 5-10-Methylenetetrahydrofolate  (cytosol)

2. glycolaldehyde:NAD+ oxidoreductase, EC 1.2.1.21
   H2O + NAD + Glycolaldehyde → NADH + 2 H+ + Glycolate  (cytosol)

3. (S)-2-Hydroxy-acid:oxygen 2-oxidoreductase, EC 1.1.3.15
   O2 + Glycolate → H2O2 + Glyoxalate  (cytosol)

4. Glycolate:NAD+ oxidoreductase, EC 1.1.1.26, 1.1.1.29
   NADH + Glyoxalate + H+ → NAD + Glycolate  (cytosol)

5. 2-Phosphoglycolate phosphohydrolase, EC 3.1.3.18
   H2O + 2-Phosphoglycolate → Phosphate + H+ + Glycolate  (cytosol)